Caffeine metabolism - Cajanus cajan (pigeon pea)
KEGG pathway ccaj00232
Organism: Cajanus cajan (pigeon pea) (Eukaryotes > Plants > Eudicots > Pea family)
The steps and any description are KEGG's general ones. This genome's genes are matched to them by orthology.
Class: Metabolism > Biosynthesis of other secondary metabolites

Reactions:
  1-Methylxanthine => 1-Methyluric acid. 1-Methylxanthine + H2O + Oxygen <=> 1-Methyluric acid + Hydrogen peroxide (R07942, EC 1.17.3.2). Catalysed by xanthine dehydrogenase/oxidase: 109805880, 109806687.
  1,3,7-Trimethyluric acid => 3,6,8-Trimethylallantoin. 1,3,7-Trimethyluric acid + Oxygen + 2 H2O <=> 3,6,8-Trimethylallantoin + CO2 + Hydrogen peroxide (R07981, EC 1.7.3.3). Catalysed by urate oxidase: 109815339.
  1,7-Dimethylxanthine => 1,7-Dimethyluric acid. 1,7-Dimethylxanthine + Oxygen + H2O <=> 1,7-Dimethyluric acid + Hydrogen peroxide (R07977, EC 1.17.3.2). Catalysed by xanthine dehydrogenase/oxidase: 109805880, 109806687.
  Theobromine => 3,7-Dimethyluric acid. Theobromine + H2O + Oxygen <=> 3,7-Dimethyluric acid + Hydrogen peroxide (R07978, EC 1.17.3.2). Catalysed by xanthine dehydrogenase/oxidase: 109805880, 109806687.
  7-Methylxanthine => 7-Methyluric acid. 7-Methylxanthine + Oxygen + H2O <=> 7-Methyluric acid + Hydrogen peroxide (R07979, EC 1.17.3.2). Catalysed by xanthine dehydrogenase/oxidase: 109805880, 109806687.
